Atg4a
Organism: Mus musculus (translated from human by orthology)
Identifier: Q8C9S8
Protein name: Cysteine protease ATG4A

Regulation collected from pathway and interaction resources:
- Tp63 (Tumor protein 63) acts on Atg4a [ARN; PMID 22356768]
- Binding partners, no direction known: Gabarapl1 [HuRI, IntAct; PMID 25416956, 32296183]; Map1lc3b [HINT, KEGG-MEDICUS; PMID 20010802, 28287329]